One subsystem of EMBL GEMs Oenococcus kitaharae DSM 17330, a genome-scale metabolic model of Oenococcus kitaharae DSM 17330: 8 reactions and 10 genes.
The model file names no subsystems; reactions are grouped by the subsystem or pathway that their identifiers have in BiGG, VMH, KEGG or MetaCyc, so a group may be only a fragment of its pathway.

1. Acetyl-CoA C-acetyltransferase, EC 2.3.1.9
   2 Acetyl-CoA <=> Acetoacetyl-CoA + CoA  (cytosol)
   Genes: OKIT_RS02070

2. Acetyl-CoA C-acyltransferase (butanoyl-CoA) (r), EC 2.3.1.9
   Acetyl-CoA + Butanoyl-CoA <=> 3-Oxohexanoyl-CoA + CoA  (cytosol)
   Genes: OKIT_RS02070

3. Acetyl-CoA carboxylase, EC 6.4.1.2
   Acetyl-CoA + ATP + Bicarbonate => ADP + H+ + Malonyl-CoA + Phosphate  (cytosol)
   Genes: accA and OKIT_RS00670 and OKIT_RS00675 and accB

4. Malonyl-CoA-ACP transacylase, EC 2.3.1.86
   Acyl carrier protein + Malonyl-CoA <=> CoA + Malonyl-[acyl-carrier protein]  (cytosol)
   Genes: WP_028291798.1 or (OKIT_RS00710 and WP_028291798.1) or (acpP and WP_028291798.1)

5. Beta-ketoacyl-ACP synthase, EC 2.3.1.86
   Acetyl-ACP + H+ + Malonyl-[acyl-carrier protein] => Acyl carrier protein + Acetoacetyl-ACP + CO2  (cytosol)
   Genes: fabF or OKIT_RS00715

6. Acetyl-CoA ACP transacylase, EC 2.3.1.86
   Acyl carrier protein + Acetyl-CoA <=> Acetyl-ACP + CoA  (cytosol)
   Genes: OKIT_RS00715 or (OKIT_RS00710 and OKIT_RS00715)

7. Beta-ketoacyl-ACP synthase (2), EC 2.3.1.180
   Acetyl-CoA + H+ + Malonyl-[acyl-carrier protein] => Acetoacetyl-ACP + CO2 + CoA  (cytosol)
   Genes: OKIT_RS00715

8. Malonyl-ACP decarboxylase, EC 4.1.1.87
   H+ + Malonyl-[acyl-carrier protein] => Acetyl-ACP + CO2  (cytosol)
   Genes: OKIT_RS00715

Subsystem: Membrane Lipid Metabolism